A KEGG organism pathway
Organism: Abyssalbus ytuae (Prokaryotes > Bacteria > Bacteroidota > Abyssalbus)
The steps and any description are KEGG's general ones. This genome's genes are matched to them by orthology.

Reaction sequence 1 (genes listed for only part of it):
1) L-Methionine => S-Adenosyl-L-methionine. Orthophosphate + Diphosphate + S-Adenosyl-L-methionine <=> ATP + L-Methionine + H2O (R00177, EC 2.5.1.6). Catalysed by S-adenosylmethionine synthetase: metK (MQE35_06040).
2) S-Adenosyl-L-methionine => S-Adenosyl-L-homocysteine. Reaction R04858. No gene is listed for this step.
3) S-Adenosyl-L-homocysteine => L-Homocysteine. S-Adenosyl-L-homocysteine + H2O <=> Adenosine + L-Homocysteine (R00192, EC 3.13.2.1). Catalysed by adenosylhomocysteinase: ahcY (MQE35_10895).
4) L-Serine + L-Homocysteine => L-Cystathionine. L-Serine + L-Homocysteine <=> L-Cystathionine + H2O (R01290, EC 4.2.1.22). Catalysed by cystathionine beta-synthase: MQE35_16675.

Reaction sequence 2 (genes listed for only part of it):
1) Tetrahydrofolate <=> 5,10-Methylenetetrahydrofolate. 5,10-Methylenetetrahydrofolate + Glycine + H2O <=> Tetrahydrofolate + L-Serine (R00945, EC 2.1.2.1). Catalysed by glycine hydroxymethyltransferase: MQE35_18060.
2) 5,10-Methylenetetrahydrofolate <=> 5,10-Methenyltetrahydrofolate. 5,10-Methylenetetrahydrofolate + NADP+ <=> 5,10-Methenyltetrahydrofolate + NADPH (R01220, EC 1.5.1.5). Catalysed by methylenetetrahydrofolate dehydrogenase (NADP+) / methenyltetrahydrofolate cyclohydrolase: MQE35_11870.
3) 5,10-Methenyltetrahydrofolate <=> 10-Formyltetrahydrofolate. 5,10-Methenyltetrahydrofolate + H2O <=> 10-Formyltetrahydrofolate + H+ (R01655, EC 3.5.4.9). Catalysed by methylenetetrahydrofolate dehydrogenase (NADP+) / methenyltetrahydrofolate cyclohydrolase: MQE35_11870.
4) 10-Formyltetrahydrofolate <=> Tetrahydrofolate. Reaction R00943. No gene is listed for this step.

Further reactions:
  5-Methyltetrahydrofolate <=> Tetrahydrofolate. 5-Methyltetrahydrofolate + L-Homocysteine <=> Tetrahydrofolate + L-Methionine (R00946, EC 2.1.1.13). Catalysed by 5-methyltetrahydrofolate--homocysteine methyltransferase: metH (MQE35_06010).
  Tetrahydrofolate <=> 5,10-Methylenetetrahydrofolate. [Protein]-S8-aminomethyldihydrolipoyllysine + Tetrahydrofolate <=> Dihydrolipoylprotein + 5,10-Methylenetetrahydrofolate + Ammonia (R04125, EC 2.1.2.10). Catalysed by glycine cleavage system T protein (aminomethyltransferase): gcvT (MQE35_14880).
  5,10-Methylenetetrahydrofolate <=> Dihydrofolate. dUMP + 5,10-Methylenetetrahydrofolate <=> Dihydrofolate + dTMP (R02101, EC 2.1.1.45). Catalysed by thymidylate synthase: MQE35_06105.
  Dihydrofolate <=> Tetrahydrofolate. Tetrahydrofolate + NAD+ <=> Dihydrofolate + NADH + H+ (R00936, EC 1.5.1.3). Catalysed by dihydrofolate reductase: MQE35_06125.
  Dihydrofolate <=> Tetrahydrofolate. Tetrahydrofolate + NADP+ <=> Dihydrofolate + NADPH + H+ (R00939, EC 1.5.1.3). Catalysed by dihydrofolate reductase: MQE35_06125.
  5,10-Methylenetetrahydrofolate => 5-Methyltetrahydrofolate. 5-Methyltetrahydrofolate + NAD+ <=> 5,10-Methylenetetrahydrofolate + NADH + H+ (R07168, EC 1.5.1.54). Catalysed by methylenetetrahydrofolate reductase (NADH): metF (MQE35_06005).
  5,10-Methenyltetrahydrofolate => Folinic acid. Folinic acid <=> 5,10-Methenyltetrahydrofolate + H2O (R02300, EC 2.1.2.10). Catalysed by glycine cleavage system T protein (aminomethyltransferase): gcvT.
  Folinic acid => 5,10-Methenyltetrahydrofolate. ATP + Folinic acid + H+ <=> ADP + Orthophosphate + 5,10-Methenyltetrahydrofolate (R02301, EC 6.3.3.2). Catalysed by 5-formyltetrahydrofolate cyclo-ligase: MQE35_07540.
  5,10-Methenyltetrahydrofolate => Tetrahydrofolate. 5'-Phosphoribosylglycinamide + 5,10-Methenyltetrahydrofolate + H2O <=> 5'-Phosphoribosyl-N-formylglycinamide + Tetrahydrofolate (R04326, EC 2.1.2.2). Catalysed by phosphoribosylglycinamide formyltransferase 1: purN (MQE35_08110).
  10-Formyltetrahydrofolate => Tetrahydrofolate. 10-Formyltetrahydrofolate + H2O <=> Formate + Tetrahydrofolate (R00944, EC 3.5.1.10). Catalysed by formyltetrahydrofolate deformylase: purU (MQE35_13615).
  10-Formyltetrahydrofolate <=> Tetrahydrofolate. 10-Formyltetrahydrofolate + 5'-Phosphoribosylglycinamide <=> Tetrahydrofolate + 5'-Phosphoribosyl-N-formylglycinamide (R04325, EC 2.1.2.2). Catalysed by phosphoribosylglycinamide formyltransferase 1: purN.
  10-Formyltetrahydrofolate <=> Tetrahydrofolate. 10-Formyltetrahydrofolate + 1-(5'-Phosphoribosyl)-5-amino-4-imidazolecarboxamide <=> Tetrahydrofolate + 1-(5'-Phosphoribosyl)-5-formamido-4-imidazolecarboxamide (R04560, EC 2.1.2.3). Catalysed by phosphoribosylaminoimidazolecarboxamide formyltransferase / IMP cyclohydrolase: purH (MQE35_05305).
  Folate => Tetrahydrofolate. Tetrahydrofolate + 2 NAD+ <=> Folate + 2 NADH + 2 H+ (R00937, EC 1.5.1.3). Catalysed by dihydrofolate reductase: MQE35_06125.
  Folate => Tetrahydrofolate. Tetrahydrofolate + 2 NADP+ <=> Folate + 2 NADPH + 2 H+ (R00940, EC 1.5.1.3). Catalysed by dihydrofolate reductase: MQE35_06125.
  Folate <=> Dihydrofolate. Dihydrofolate + NAD+ <=> Folate + NADH + H+ (R02235, EC 1.5.1.3). Catalysed by dihydrofolate reductase: MQE35_06125.
  Folate <=> Dihydrofolate. Dihydrofolate + NADP+ <=> Folate + NADPH + H+ (R02236, EC 1.5.1.3). Catalysed by dihydrofolate reductase: MQE35_06125.

Other genes on the map:
  gcvP (MQE35_11310): aminomethyl-transferring glycine dehydrogenase [K00281; EC 1.4.4.2]
  lpdA (MQE35_00285): dihydrolipoyl dehydrogenase [K00382; EC 1.8.1.4]
  lpdA (MQE35_01695): dihydrolipoyl dehydrogenase [K00382; EC 1.8.1.4]
  gcvH (MQE35_06720): glycine cleavage system protein GcvH [K02437]

This pathway is One carbon pool by folate - Abyssalbus ytuae.
KEGG pathway fbm00670
Class: Metabolism > Metabolism of cofactors and vitamins

Modules complete in this genome:
  Glycine cleavage system (M00621)
